# Predicted complex PSG9-ZBTB44
Organism: Homo sapiens
Complex Portal accession: CPX-18017

Components:
1. PSG9 (Pregnancy-specific beta-1-glycoprotein 9, UniProt Q00887)
2. ZBTB44 (Zinc finger and BTB domain-containing protein 44, UniProt Q8NCP5)

hu.MAP: huMAP3_05802.1
Evidence: machine learning method evidence used in automatic assertion (ECO:0008004)